Gut microbiome atlas model msp_0680c: Amino sugar and nucleotide sugar metabolism
Organism: Muribaculaceae bacterium sp8 (metagenomic species pangenome msp_0680c)
16 reactions.
The model file names no subsystems; reactions are grouped by the subsystem or pathway that their identifiers have in BiGG, VMH, KEGG or MetaCyc, so a group may be only a fragment of its pathway.

1. Hexosaminidase (rxn00016), EC 3.2.1.52
   H2O + Chitobiose -> 2 N-Acetyl-D-glucosamine  (cytosol)

2. ATP:D-glucosamine phosphotransferase (rxn01439), EC 2.7.1.1, 2.7.1.8
   ATP + GLUM -> ADP + D-Glucosamine phosphate  (cytosol)

3. D-Glucosamine 1-phosphate 1,6-phosphomutase (rxn01485), EC 5.4.2.10, 5.4.2.2
   D-Glucosamine1-phosphate <-> D-Glucosamine phosphate  (cytosol)

4. CTP:N-acylneuraminate cytidylyltransferase (rxn02943), EC 2.7.7.43
   CTP + NeuNGc -> PPi + CMP-NeuNGc  (cytosol)

5. N-Acetylneuraminate 9-phosphate pyruvate-lyase (rxn03064), EC 2.5.1.56, 2.5.1.57
   H2O + Phosphoenolpyruvate + N-Acetylmannosamine 6-phosphate -> Phosphate + H+ + N-Acetylneuraminate 9-phosphate  (cytosol)

6. Acetyl-CoA:D-glucosamine-1-phosphate N-acetyltransferase (rxn03638), EC 2.3.1.157, 2.3.1.4
   Acetyl-CoA + D-Glucosamine1-phosphate -> CoA + H+ + N-Acetyl-D-glucosamine1-phosphate  (cytosol)

7. UTP:N-acetyl-alpha-D-glucosamine-1-phosphate uridylyltransferase (rxn00293), EC 2.7.7.23
   UTP + N-Acetyl-D-glucosamine1-phosphate <-> PPi + UDP-N-acetylglucosamine  (cytosol)

8. UDP-N-acetyl-D-glucosamine 2-epimerase (rxn00297), EC 5.1.3.14
   UDP-N-acetylglucosamine <-> UDP-N-acetyl-D-mannosamine  (cytosol)

9. rxn01953, EC 3.1.4.-, 5.1.3.14
   H2O + UDP-N-acetyl-D-mannosamine -> UDP + N-Acetyl-D-mannosamine  (cytosol)

10. N-Acetylneuraminate pyruvate-lyase (pyruvate-phosphorylating) (rxn01316), EC 2.5.1.56, 4.1.3.19
   H2O + Phosphoenolpyruvate + N-Acetyl-D-mannosamine -> Phosphate + H+ + Neu5Ac  (cytosol)

11. CTP:N-acylneuraminate cytidylyltransferase (rxn00827), EC 2.7.7.43
   CTP + Neu5Ac -> PPi + CMP-N-acetylneuraminate  (cytosol)

12. Phosphoenolpyruvate:UDP-N-acetyl-D-glucosamine (rxn00461), EC 2.5.1.7
   UDP-N-acetylglucosamine + Phosphoenolpyruvate <-> Phosphate + H+ + UDP-N-acetylglucosamine enolpyruvate  (cytosol)

13. UDP-N-acetylmuramate:NADP+ oxidoreductase (rxn02284), EC 1.1.1.158
   NADH + H+ + UDP-N-acetylglucosamine enolpyruvate -> NAD + UDP-MurNAc  (cytosol)

14. UDP-N-acetylmuramate:NADP+ oxidoreductase (rxn02285), EC 1.1.1.158
   NADPH + H+ + UDP-N-acetylglucosamine enolpyruvate -> NADP + UDP-MurNAc  (cytosol)

15. rxn04703, EC 1.1.1.-
   H2O + 2 NAD + UDP-N-acetyl-D-galactosamine -> 2 NADH + 3 H+ + UDP-N-acetyl-D-galactosaminuronic acid  (cytosol)

16. rxn07476, EC 2.7.8.-
   Undecaprenylphosphate + UDP-L-Ara4FN <-> UDP + Undecaprenyl phosphate alpha-L-Ara4FN  (cytosol)